A KEGG organism pathway
Organism: Staphylococcus casei (Prokaryotes > Bacteria > Bacilli > Staphylococcus)
Derived from the reference map by orthology, which does not show that the pathway is active here.

## Reaction sequence 1
(1) Tetrahydrofolate <=> 5,10-Methylenetetrahydrofolate. 5,10-Methylenetetrahydrofolate + Glycine + H2O <=> Tetrahydrofolate + L-Serine (R00945, EC 2.1.2.1). Catalysed by glycine hydroxymethyltransferase: glyA (QMO72_04085).
(2) 5,10-Methylenetetrahydrofolate <=> 5,10-Methenyltetrahydrofolate. 5,10-Methylenetetrahydrofolate + NADP+ <=> 5,10-Methenyltetrahydrofolate + NADPH (R01220, EC 1.5.1.5). Catalysed by methylenetetrahydrofolate dehydrogenase (NADP+) / methenyltetrahydrofolate cyclohydrolase: folD (QMO72_09310).
(3) 5,10-Methenyltetrahydrofolate <=> 10-Formyltetrahydrofolate. 5,10-Methenyltetrahydrofolate + H2O <=> 10-Formyltetrahydrofolate + H+ (R01655, EC 3.5.4.9). Catalysed by methylenetetrahydrofolate dehydrogenase (NADP+) / methenyltetrahydrofolate cyclohydrolase: folD.
(4) 10-Formyltetrahydrofolate <=> Tetrahydrofolate. Tetrahydrofolate + Formate + ATP <=> ADP + Orthophosphate + 10-Formyltetrahydrofolate (R00943, EC 6.3.4.3). Catalysed by formate--tetrahydrofolate ligase: QMO72_05885.

## Further reactions
- 5-Methyltetrahydrofolate <=> Tetrahydrofolate. 5-Methyltetrahydrofolate + L-Homocysteine <=> Tetrahydrofolate + L-Methionine (R00946, EC 2.1.1.13). Catalysed by methionine synthase / methylenetetrahydrofolate reductase (NADH): QMO72_12820.
- Tetrahydrofolate <=> 5,10-Methylenetetrahydrofolate. [Protein]-S8-aminomethyldihydrolipoyllysine + Tetrahydrofolate <=> Dihydrolipoylprotein + 5,10-Methylenetetrahydrofolate + Ammonia (R04125, EC 2.1.2.10). Catalysed by glycine cleavage system T protein (aminomethyltransferase): gcvT (QMO72_06885).
- 5,10-Methylenetetrahydrofolate <=> Dihydrofolate. dUMP + 5,10-Methylenetetrahydrofolate <=> Dihydrofolate + dTMP (R02101, EC 2.1.1.45). Catalysed by thymidylate synthase: QMO72_07360.
- Dihydrofolate <=> Tetrahydrofolate. Tetrahydrofolate + NAD+ <=> Dihydrofolate + NADH + H+ (R00936, EC 1.5.1.3). Catalysed by dihydrofolate reductase: QMO72_07365.
- Dihydrofolate <=> Tetrahydrofolate. Tetrahydrofolate + NADP+ <=> Dihydrofolate + NADPH + H+ (R00939, EC 1.5.1.3). Catalysed by dihydrofolate reductase: QMO72_07365.
- 5,10-Methylenetetrahydrofolate => 5-Methyltetrahydrofolate. 5-Methyltetrahydrofolate + NAD+ <=> 5,10-Methylenetetrahydrofolate + NADH + H+ (R07168, EC 1.5.1.54). Catalysed by methionine synthase / methylenetetrahydrofolate reductase (NADH): QMO72_12820.
- 5,10-Methenyltetrahydrofolate => Folinic acid. Folinic acid <=> 5,10-Methenyltetrahydrofolate + H2O (R02300, EC 2.1.2.10). Catalysed by glycine cleavage system T protein (aminomethyltransferase): gcvT.
- Folinic acid => 5,10-Methenyltetrahydrofolate. ATP + Folinic acid + H+ <=> ADP + Orthophosphate + 5,10-Methenyltetrahydrofolate (R02301, EC 6.3.3.2). Catalysed by 5-formyltetrahydrofolate cyclo-ligase: QMO72_06810.
- 5,10-Methenyltetrahydrofolate => Tetrahydrofolate. 5'-Phosphoribosylglycinamide + 5,10-Methenyltetrahydrofolate + H2O <=> 5'-Phosphoribosyl-N-formylglycinamide + Tetrahydrofolate (R04326, EC 2.1.2.2). Catalysed by phosphoribosylglycinamide formyltransferase 1: purN (QMO72_09265).
- 10-Formyltetrahydrofolate => Tetrahydrofolate. 10-Formyltetrahydrofolate + H2O <=> Formate + Tetrahydrofolate (R00944, EC 3.5.1.10). Catalysed by formyltetrahydrofolate deformylase: purU (QMO72_05165).
- 10-Formyltetrahydrofolate => Tetrahydrofolate. L-Methionyl-tRNA + 10-Formyltetrahydrofolate <=> Tetrahydrofolate + N-Formylmethionyl-tRNA (R03940, EC 2.1.2.9). Catalysed by methionyl-tRNA formyltransferase: fmt (QMO72_08565).
- 10-Formyltetrahydrofolate <=> Tetrahydrofolate. 10-Formyltetrahydrofolate + 5'-Phosphoribosylglycinamide <=> Tetrahydrofolate + 5'-Phosphoribosyl-N-formylglycinamide (R04325, EC 2.1.2.2). Catalysed by phosphoribosylglycinamide formyltransferase 1: purN.
- 10-Formyltetrahydrofolate <=> Tetrahydrofolate. 10-Formyltetrahydrofolate + 1-(5'-Phosphoribosyl)-5-amino-4-imidazolecarboxamide <=> Tetrahydrofolate + 1-(5'-Phosphoribosyl)-5-formamido-4-imidazolecarboxamide (R04560, EC 2.1.2.3). Catalysed by phosphoribosylaminoimidazolecarboxamide formyltransferase / IMP cyclohydrolase: purH (QMO72_09260).
- Folate => Tetrahydrofolate. Tetrahydrofolate + 2 NAD+ <=> Folate + 2 NADH + 2 H+ (R00937, EC 1.5.1.3). Catalysed by dihydrofolate reductase: QMO72_07365.
- Folate => Tetrahydrofolate. Tetrahydrofolate + 2 NADP+ <=> Folate + 2 NADPH + 2 H+ (R00940, EC 1.5.1.3). Catalysed by dihydrofolate reductase: QMO72_07365.
- Folate <=> Dihydrofolate. Dihydrofolate + NAD+ <=> Folate + NADH + H+ (R02235, EC 1.5.1.3). Catalysed by dihydrofolate reductase: QMO72_07365.
- Folate <=> Dihydrofolate. Dihydrofolate + NADP+ <=> Folate + NADPH + H+ (R02236, EC 1.5.1.3). Catalysed by dihydrofolate reductase: QMO72_07365.

Name of this pathway: One carbon pool by folate - Staphylococcus casei
KEGG pathway scaq00670
Class: Metabolism > Metabolism of cofactors and vitamins

## Modules complete in this genome
- Tetrahydrofolate biosynthesis, GTP => THF (M00126)
- C1-unit interconversion, prokaryotes (M00140)
- Betaine biosynthesis, choline => betaine (M00555)
- Glycine cleavage system (M00621)
